Organism: Cyanobacterium aponinum PCC 10605. Proteins placed by automatic annotation (unreviewed entries).

Sub-pathway: GMP from XMP (L-Gln route)
Step 1 of 1: GMP synthase (glutamine-hydrolyzing) (EC 6.3.5.2). Genes: guaA (Cyan10605_3166, K9Z929)
  XMP + L-glutamine + ATP + H2O = GMP + L-glutamate + AMP + diphosphate + 2 H(+) [RHEA:11680]

Pathway: GMP biosynthesis (purine metabolism) in Cyanobacterium aponinum PCC 10605.
